# Lysine degradation - Clostridium novyi
KEGG pathway cno00310
Organism: Clostridium novyi (Prokaryotes > Bacteria > Clostridia > Clostridium)
Genes are placed on KEGG's reference pathway by orthology. The organism may not use every step.
Class: Metabolism > Amino acid metabolism

## Reactions
Acetoacetyl-CoA => Acetyl-CoA. 2 Acetyl-CoA <=> CoA + Acetoacetyl-CoA (R00238, EC 2.3.1.9). Catalysed by acetyl-CoA C-acetyltransferase: NT01CX_0538, NT01CX_0603.
Acetoacetate + Butanoyl-CoA => Acetoacetyl-CoA. Butanoyl-CoA + Acetoacetate <=> Butanoic acid + Acetoacetyl-CoA (R01365, EC 2.8.3.9). Catalysed by acetate CoA/acetoacetate CoA-transferase alpha subunit: NT01CX_0278; acetate CoA/acetoacetate CoA-transferase beta subunit: NT01CX_0277.
D-Lysine => Cadaverine. D-Lysine <=> Cadaverine + CO2 (R12305, EC 4.1.1.116). Catalysed by D-ornithine/D-lysine decarboxylase: lysA (NT01CX_2116).
